Nicotinate and nicotinamide metabolism - Nocardia sputorum
KEGG pathway nspu00760
Organism: Nocardia sputorum (Prokaryotes > Bacteria > Actinomycetota > Nocardia)
Genes are placed on KEGG's reference pathway by orthology. The organism may not use every step.
Class: Metabolism > Metabolism of cofactors and vitamins

## NAD biosynthesis, aspartate => quinolinate => NAD (module M00115, complete in this genome)
Step 1: L-Aspartate => Iminoaspartate. L-Aspartate + Oxygen <=> Iminoaspartate + Hydrogen peroxide (R00481, EC 1.4.3.16). Catalysed by L-aspartate oxidase: IFM12276_43700.
Step 2: Iminoaspartate => Quinolinate. Quinolinate + 2 H2O + Orthophosphate <=> Iminoaspartate + Glycerone phosphate (R04292, EC 2.5.1.72). Catalysed by quinolinate synthase: nadA (IFM12276_43710).
Step 3: Quinolinate => Nicotinate D-ribonucleotide. Nicotinate D-ribonucleotide + Diphosphate + CO2 <=> Quinolinate + 5-Phospho-alpha-D-ribose 1-diphosphate (R03348, EC 2.4.2.19). Catalysed by nicotinate-nucleotide pyrophosphorylase (carboxylating): IFM12276_43690.
Step 4: Nicotinate D-ribonucleotide <=> Deamino-NAD+. ATP + Nicotinate D-ribonucleotide <=> Diphosphate + Deamino-NAD+ (R03005, EC 2.7.7.18). Catalysed by nicotinate-nucleotide adenylyltransferase: nadD (IFM12276_48280).
Step 5: Deamino-NAD+ => NAD+. ATP + Deamino-NAD+ + Ammonia <=> AMP + Diphosphate + NAD+ (R00189, EC 6.3.1.5). Catalysed by NAD+ synthase: nadE_1 (IFM12276_12820). Alternatively: ATP + Deamino-NAD+ + L-Glutamine + H2O <=> AMP + Diphosphate + NAD+ + L-Glutamate (R00257, EC 6.3.5.1). Catalysed by NAD+ synthase (glutamine-hydrolysing): nadE_2 (IFM12276_59060).

## Further reactions
- Maleic acid <=> Fumarate (R01087, EC 5.2.1.1). Catalysed by maleate isomerase: IFM12276_16360.
- Succinate semialdehyde => Succinate. Succinate semialdehyde + NAD+ + H2O <=> Succinate + NADH + H+ (R00713, EC 1.2.1.16). Catalysed by succinate-semialdehyde dehydrogenase / glutarate-semialdehyde dehydrogenase: IFM12276_05350, gabD_1 (IFM12276_16410), gabD2_1 (IFM12276_21820), gabD2_2 (IFM12276_27020), gabD_3 (IFM12276_35510).
- Succinate semialdehyde => Succinate. Succinate semialdehyde + NADP+ + H2O <=> Succinate + NADPH + H+ (R00714, EC 1.2.1.16, 1.2.1.79). Catalysed by succinate-semialdehyde dehydrogenase / glutarate-semialdehyde dehydrogenase: IFM12276_05350, gabD_1, gabD2_1, gabD2_2, gabD_3.
- Nicotinate D-ribonucleotide <=> Nicotinate. Nicotinate D-ribonucleotide + Diphosphate + ADP + Orthophosphate <=> Nicotinate + 5-Phospho-alpha-D-ribose 1-diphosphate + ATP + H2O + H+ (R01724, EC 6.3.4.21). Catalysed by nicotinate phosphoribosyltransferase: IFM12276_51500.
- Nicotinate D-ribonucleotide => Nicotinate D-ribonucleoside. Nicotinate D-ribonucleotide + H2O <=> Nicotinate D-ribonucleoside + Orthophosphate (R03346, EC 3.1.3.5). Catalysed by 5'-nucleotidase: IFM12276_37340; 5'-nucleotidase: nagD (IFM12276_59920).
- Nicotinate D-ribonucleoside <=> Nicotinate. Nicotinate D-ribonucleoside + Orthophosphate <=> Nicotinate + alpha-D-Ribose 1-phosphate + H+ (R02295, EC 2.4.2.1). Catalysed by purine-nucleoside phosphorylase: IFM12276_53340.
- Deamino-NAD+ => Nicotinate D-ribonucleotide. Deamino-NAD+ + H2O <=> AMP + Nicotinate D-ribonucleotide (R03004, EC 3.6.1.22, 3.6.1.9). Catalysed by NAD+ diphosphatase: nudC (IFM12276_10630); nucleoside triphosphate diphosphatase: IFM12276_06430.
- Nicotinamide => Nicotinate. Nicotinamide + H2O <=> Nicotinate + Ammonia (R01268, EC 3.5.1.19). Catalysed by nicotinamidase/pyrazinamidase: pncA (IFM12276_51520).
- NAD+ => Nicotinamide D-ribonucleotide. NAD+ + H2O <=> AMP + Nicotinamide D-ribonucleotide (R00103, EC 3.6.1.22, 3.6.1.9). Catalysed by NAD+ diphosphatase: nudC; nucleoside triphosphate diphosphatase: IFM12276_06430.
- Nicotinamide D-ribonucleotide <=> NAD+. ATP + Nicotinamide D-ribonucleotide <=> Diphosphate + NAD+ (R00137, EC 2.7.7.18). Catalysed by nicotinate-nucleotide adenylyltransferase: nadD.
- NAD+ => NADP+. ATP + NAD+ <=> ADP + NADP+ (R00104, EC 2.7.1.23). Catalysed by NAD+ kinase: nadK (IFM12276_42100).
- NAD+ => Nicotinamide. NAD+ + Histone N6-acetyl-L-lysine + H2O <=> Nicotinamide + Histone-L-lysine + O-Acetyl-ADP-ribose + H+ (R10633, EC 2.3.1.286). Catalysed by NAD-dependent protein deacetylase/lipoamidase: cobB2 (IFM12276_11920).
- NAD+ => Nicotinamide. NAD+ + Protein N6-acetyl-L-lysine + H2O <=> Nicotinamide + Protein lysine + O-Acetyl-ADP-ribose + H+ (R10634, EC 2.3.1.286). Catalysed by NAD-dependent protein deacetylase/lipoamidase: cobB2.
- NAD+ <=> NADP+. NADPH + NAD+ + H+ <=> NADP+ + NADH + H+ (R13176, EC 7.1.1.1). Catalysed by proton-translocating NAD(P)+ transhydrogenase subunit alpha: pntAB (IFM12276_52410), IFM12276_52420, IFM12276_64280; proton-translocating NAD(P)+ transhydrogenase subunit beta: pntB (IFM12276_52400).
- Nicotinamide D-ribonucleotide => Nicotinate D-ribonucleotide. Nicotinamide D-ribonucleotide + H2O <=> Nicotinate D-ribonucleotide + Ammonia (R02322, EC 3.5.1.42). Catalysed by nicotinamide-nucleotide amidase: IFM12276_16950.
- Nicotinamide D-ribonucleotide => Nicotinamide-beta-riboside. Nicotinamide D-ribonucleotide + H2O <=> Nicotinamide-beta-riboside + Orthophosphate (R02323, EC 3.1.3.5). Catalysed by 5'-nucleotidase: IFM12276_37340; 5'-nucleotidase: nagD.
- Nicotinamide-beta-riboside <=> Nicotinamide. Nicotinamide-beta-riboside + Orthophosphate <=> Nicotinamide + alpha-D-Ribose 1-phosphate (R02294, EC 2.4.2.1). Catalysed by purine-nucleoside phosphorylase: IFM12276_53340.

## Other genes on the map
- IFM12276_33110: competence damage-inducible protein

## Modules complete in this genome
- NAD biosynthesis, aspartate => quinolinate => NAD (M00115)
